Organism: Ignelater luminosus. Proteins placed by automatic annotation (unreviewed entries).

Sub-pathway: 5-aminolevulinate from glycine
Step 1 of 1: 5-aminolevulinate synthase (EC 2.3.1.37). Genes: ILUMI_13453 (A0A8K0D0S3)
  succinyl-CoA + glycine + H(+) = 5-aminolevulinate + CO2 + CoA [RHEA:12921]

Sub-pathway: coproporphyrinogen-III from 5-aminolevulinate
Step 1 of 4: porphobilinogen synthase (EC 4.2.1.24). Genes: ILUMI_11945 (A0A8K0D3Y3)
  2 5-aminolevulinate = porphobilinogen + 2 H2O + H(+) [RHEA:24064]
Step 3 of 4: uroporphyrinogen-III synthase (EC 4.2.1.75). Genes: ILUMI_05715 (A0A8K0GJU4)
  hydroxymethylbilane = uroporphyrinogen III + H2O [RHEA:18965]

Sub-pathway: protoporphyrin-IX from protoporphyrinogen-IX
Step 1 of 1: protoporphyrinogen oxidase (EC 1.3.3.4). Genes: ILUMI_23936 (A0A8K0CCZ1)
  protoporphyrinogen IX + 3 O2 = protoporphyrin IX + 3 H2O2 [RHEA:25576]

Not placed at a step:
Other members. Genes: ILUMI_24515 (A0A8K0CBS6), ILUMI_27300 (A0A8K0FVP5)

Pathway: protoporphyrin-IX biosynthesis (porphyrin-containing compound metabolism) in Ignelater luminosus.
